One subsystem of Path2Models BMID000000141591, a genome-scale metabolic model of Rickettsia montanensis (strain OSU 85-930): 10 reactions and 5 genes.
The model assigns no subsystems; reactions are grouped by the KEGG pathway of their KEGG reaction, so a group may be only a fragment of its pathway. Arrows are two-way because the pipeline did not curate directions.

1. Biotinyl-5'-AMP:apo-[carboxylase] ligase (AMP-forming), EC 6.3.4.10, 6.3.4.11, 6.3.4.15, 6.3.4.9
   H(+) + AMP + Holo-[carboxylase] ⇌ biotinyl-5'-AMP + Apo-[carboxylase]  (intracellular)
   Genes: MCI_00525
   KEGG R05145

2. biotin:CoA ligase (AMP-forming), EC 6.2.1.11, 6.3.4.10, 6.3.4.11, 6.3.4.15, 6.3.4.9
   H(+) + ATP + biotin ⇌ diphosphate(3-) + biotinyl-5'-AMP  (intracellular)
   Genes: MCI_00525
   KEGG R01074

3. 3-hydroxyglutaryl-[acp]-methyl-ester:NADP+ oxidoreductase, EC 1.1.1.100
   H(+) + NADPH + 3-Ketoglutaryl-[acp] methyl ester ⇌ NADP(+) + 3-Hydroxyglutaryl-[acp] methyl ester  (intracellular)
   Genes: MCI_03160
   KEGG R10116

4. 3-hydroxyglutaryl-[acp]-methyl-ester hydro-lyase, EC 4.2.1.59
   H2O + Enoylglutaryl-[acp] methyl ester ⇌ 3-Hydroxyglutaryl-[acp] methyl ester  (intracellular)
   Genes: MCI_04190
   KEGG R10117

5. glutaryl-[acp]-methyl-ester:NADP+ oxidoreductase, EC 1.3.1.10
   H(+) + NADPH + Enoylglutaryl-[acp] methyl ester ⇌ NADP(+) + Glutaryl-[acp] methyl ester  (intracellular)
   Genes: MCI_06690
   KEGG R10118

6. glutaryl-[acp]-methyl-ester:malonyl-[acyl-carrier protein] C-acyltransferase (decarboxylating), EC 2.3.1.179, 2.3.1.41
   CO(2) + holo-[acyl-carrier protein] + 3-Ketopimeloyl-[acp] methyl ester ⇌ carboxyacetyl-[acyl-carrier protein] + Glutaryl-[acp] methyl ester  (intracellular)
   Genes: MCI_03170
   KEGG R10119

7. malonyl-[acyl-carrier protein]-methyl-ester:malonyl-[acyl-carrier protein] C-acyltransferase, EC 2.3.1.179, 2.3.1.41
   CO(2) + holo-[acyl-carrier protein] + 3-Ketoglutaryl-[acp] methyl ester ⇌ carboxyacetyl-[acyl-carrier protein] + Malonyl-[acp] methyl ester  (intracellular)
   Genes: MCI_03170
   KEGG R10115

8. 3-hydroxypimeloyl-[acp]-methyl-ester:NADP+ oxidoreductase, EC 1.1.1.100
   H(+) + NADPH + 3-Ketopimeloyl-[acp] methyl ester ⇌ NADP(+) + 3-Hydroxypimeloyl-[acp] methyl ester  (intracellular)
   Genes: MCI_03160
   KEGG R10120

9. 3-hydroxypimeloyl-[acp]-methyl-ester hydro-lyase, EC 4.2.1.59
   H2O + Enoylpimeloyl-[acp] methyl ester ⇌ 3-Hydroxypimeloyl-[acp] methyl ester  (intracellular)
   Genes: MCI_04190
   KEGG R10121

10. pimelyl-[acyl-carrier protein]-methyl-ester:NADP+ oxidoreductase, EC 1.3.1.10
   H(+) + NADPH + Enoylpimeloyl-[acp] methyl ester ⇌ Pimelyl-[acyl-carrier protein] methyl ester + NADP(+)  (intracellular)
   Genes: MCI_06690
   KEGG R10122

Genes: MCI_00525, MCI_03160, MCI_04190, MCI_06690, MCI_03170

Subsystem: Biotin metabolism